MapMan bin: Protein modification > phosphorylation > protein kinase (CDC7)
Species: Anthoceros agrestis
Database: MapMan bin assignment (PLAZA 5.0)
Identifier: 18.4.10
Parent bin: Protein modification > phosphorylation

Genes assigned to this bin (1):
- AagrBONN_evm.TU.Sc2ySwM_344.2176
